Coenzyme metabolism > tetrahydrofolate metabolism > p-aminobenzoate biosynthesis > aminodeoxychorismate synthase
Olea europaea, MapMan bin assignment (PLAZA 5.0)

Identifier: 7.5.1.1
Parent bin: Coenzyme metabolism > tetrahydrofolate metabolism > p-aminobenzoate biosynthesis

Genes assigned to this bin (2):
- Oeu043946.1
- Oeu043947.4
